A KEGG organism pathway
Organism: Natronomonas salina (Prokaryotes > Archaea > Methanobacteriota > Natronomonas)
Genes are placed on KEGG's reference pathway by orthology. The organism may not use every step.

Reactions:
3-[(3aS,4S,5R,7aS)-5-Hydroxy-7a-methyl-1-oxooctahydro-1H-inden-4-yl]-3-oxopropanoyl-CoA => Acetyl-CoA + (3aS,4S,5R,7aS)-5-Hydroxy-7a-methyl-1-oxooctahydro-1H-indene-4-carboxyl-CoA. 3-[(3aS,4S,5R,7aS)-5-Hydroxy-7a-methyl-1-oxooctahydro-1H-inden-4-yl]-3-oxopropanoyl-CoA + CoA <=> (3aS,4S,5R,7aS)-5-Hydroxy-7a-methyl-1-oxooctahydro-1H-indene-4-carboxyl-CoA + Acetyl-CoA (R13479, EC 2.3.1.16). Catalysed by acetyl-CoA acyltransferase: HWV07_16705, HWV07_18945.
9-Carboxy-6-methyl-3,7-dioxononanoyl-CoA => Acetyl-CoA + 7-Carboxy-4-methyl-5-oxoheptanoyl-CoA. 9-Carboxy-6-methyl-3,7-dioxononanoyl-CoA + CoA <=> 7-Carboxy-4-methyl-5-oxoheptanoyl-CoA + Acetyl-CoA (R13483, EC 2.3.1.16). Catalysed by acetyl-CoA acyltransferase: HWV07_16705, HWV07_18945.
(25R)-3-Oxocholest-4-en-26-oyl-CoA <=> (25S)-3-Oxocholest-4-en-26-oyl-CoA (R13462, EC 5.1.99.4). Catalysed by alpha-methylacyl-CoA racemase: HWV07_02900.
3,24-Dioxocholest-4-en-26-oyl-CoA => Propanoyl-CoA + 3-Oxochol-4-en-24-oyl-CoA. 3,24-Dioxocholest-4-en-26-oyl-CoA + CoA <=> 3-Oxochol-4-en-24-oyl-CoA + Propanoyl-CoA (R13467, EC 2.3.1.16). Catalysed by acetyl-CoA acyltransferase: HWV07_16705, HWV07_18945.
3,22-Dioxochol-4-en-24-oyl-CoA => Acetyl-CoA + 3-Oxopregnene-20-carboxyl-CoA. 3,22-Dioxochol-4-en-24-oyl-CoA + CoA <=> 3-Oxopregnene-20-carboxyl-CoA + Acetyl-CoA (R13471, EC 2.3.1.16). Catalysed by acetyl-CoA acyltransferase: HWV07_16705, HWV07_18945.

Compounds on the reference map, across all species:
Pyruvate; Acetyl-CoA; Succinyl-CoA; Propanoyl-CoA; Cholesterol; Androstenedione; Propanal; Testosterone; Cholest-4-en-3-one; 5alpha-Androstane-3,17-dione; Dehydroepiandrosterone; 3,4-Dihydroxy-9,10-secoandrosta-1,3,5(10)-triene-9,17-dione; 3-Hydroxy-5,9,17-trioxo-4,5:9,10-disecoandrosta-1(10),2-dien-4-oate; 4-Hydroxy-2-oxohexanoic acid; Epiandrosterone; 2-Hydroxy-cis-hex-2,4-dienoate; 9alpha-Hydroxyandrosta-1,4-diene-3,17-dione; 3-Hydroxy-9,10-secoandrosta-1,3,5(10)-triene-9,17-dione; Androsta-1,4-diene-3,17-dione; 3-[(3aS,4S,7aS)-7a-Methyl-1,5-dioxo-octahydro-1H-inden-4-yl]propanoate; 5-Androstene-3,17-dione; 3-[(3aS,4S,7aS)-7a-Methyl-1,5-dioxo-octahydro-1H-inden-4-yl]propanoyl-CoA; (25R)-3-Oxocholest-4-en-26-oate; (25S)-3-Oxocholest-4-en-26-oyl-CoA; Delta4-Dafachronic acid; 3-Oxochol-4-en-24-oyl-CoA; 3-[(3aS,4S,5R,7aS)-5-Hydroxy-7a-methyl-1-oxooctahydro-1H-inden-4-yl]propanoyl-CoA; (2E)-3-[(3aS,4S,5R,7aS)-5-Hydroxy-7a-methyl-1-oxooctahydro-1H-inden-4-yl]prop-2-enoyl-CoA; 3-[(3aS,4S,5R,7aS)-5-Hydroxy-7a-methyl-1-oxooctahydro-1H-inden-4-yl]-3-hydroxypropanoyl-CoA; 3-[(3aS,4S,5R,7aS)-5-Hydroxy-7a-methyl-1-oxooctahydro-1H-inden-4-yl]-3-oxopropanoyl-CoA; (3aS,4S,5R,7aS)-5-Hydroxy-7a-methyl-1-oxooctahydro-1H-indene-4-carboxyl-CoA; (7aS)-7a-Methyl-1,5-dioxo-2,3,5,6,7,7a-hexahydro-1H-indene-4-carboxyl-CoA; 3-Oxocholest-4,24-dien-26-oyl-CoA; (25R)-3-Oxocholest-4-en-26-oyl-CoA; 24-Hydroxy-3-oxocholest-4-en-26-oyl-CoA; 3,24-Dioxocholest-4-en-26-oyl-CoA; 3-Oxochol-4,22-dien-24-oyl-CoA; (22S)-Hydroxy-3-oxochol-4-en-24-oyl-CoA; 3,22-Dioxochol-4-en-24-oyl-CoA; 3-Oxopregnene-20-carboxyl-CoA; 3-Oxo-4,17-pregnadiene-20-carboxyl-CoA; 17-Hydroxy-3-oxo-4-pregnene-20-carboxyl-CoA; (3R)-2-(2-carboxyethyl)-3-methyl-6-oxocyclohex-1-ene-1-carboxyl-CoA; 9-Carboxy-6-methyl-3,7-dioxononanoyl-CoA; 7-Carboxy-4-methyl-5-oxoheptanoyl-CoA; (2E)-7-Carboxy-4-methyl-5-oxohept-2-enoyl-CoA; 7-Carboxy-3-hydroxy-4-methyl-5-oxoheptanoyl-CoA; 7-Carboxy-4-methyl-3,5-dioxoheptanoyl-CoA; 5-Carboxy-2-methyl-3-oxopentanoyl-CoA

Name of this pathway: Steroid degradation - Natronomonas salina
KEGG pathway nsal00984
Class: Metabolism > Xenobiotics biodegradation and metabolism

Related pathways:
Glycolysis / Gluconeogenesis; Citrate cycle (TCA cycle); Propanoate metabolism
